Vesicle trafficking > endocytic trafficking > Retromer-mediated protein recycling > BLOC-1 regulatory complex
Fragaria vesca, MapMan bin assignment (PLAZA 5.0)

Identifier: 22.4.2.4
Parent bin: Vesicle trafficking > endocytic trafficking > Retromer-mediated protein recycling
Child terms with annotated genes: Vesicle trafficking > endocytic trafficking > Retromer-mediated protein recycling > BLOC-1 regulatory complex > component BLOS1 (1); Vesicle trafficking > endocytic trafficking > Retromer-mediated protein recycling > BLOC-1 regulatory complex > component BLOS2 (2)

Vesicle trafficking > endocytic trafficking > Retromer-mediated protein recycling > BLOC-1 regulatory complex > component BLOS1 (1):
FvH4_3g40170

Vesicle trafficking > endocytic trafficking > Retromer-mediated protein recycling > BLOC-1 regulatory complex > component BLOS2 (2):
- FvH4_6g24710
- FvH4_6g46100
